# Lrrc17
Organism: Mus musculus (translated from human by orthology)
Evidence: text mining, prediction, high-throughput screens or automatic expansion of pathway diagrams; not curated as such by hand
Identifier: Q9CXD9
Protein name: Leucine-rich repeat-containing protein 17

Text-mined or predicted regulation:
1. Transcription factors without a cited paper, each regulates transcription of Lrrc17: E2f1, Prdm14, Stat1 [PAZAR, DoRothEA confidence D]